One subsystem of AGORA2 Coprobacter fastidiosus NSB1, a genome-scale metabolic model of Coprobacter fastidiosus NSB1, version 2.01: 15 reactions and 13 genes.

1. aspartate kinase, irreversible
   L-aspartate + ATP => 4-Phospho-L-aspartate + ADP  (cytosol)
   Genes: NSB1T_RS19495 or NSB1T_RS18810

2. aspartate-semialdehyde dehydrogenase, EC 1.2.1.11
   L-Aspartate 4-semialdehyde + NADP+ + phosphate <=> 4-Phospho-L-aspartate + H+ + NADPH  (cytosol)
   Genes: NSB1T_RS18415
   MetaNetX MNXR832

3. Choline sulfate sulfohydrolase, EC 3.1.6.6
   Choline sulfate + H2O => Choline + H+ + sulfate  (cytosol)
   Genes: NSB1T_RS28190
   MetaNetX MNXR1156

4. glycine cleavage complex, EC 2.1.2.10
   S-Aminomethyldihydrolipoylprotein + 5,6,7,8-Tetrahydrofolate => Dihydrolipolprotein + 5,10-Methylenetetrahydrofolate + Ammonium  (cytosol)
   Genes: unknown gene and NSB1T_RS0114630
   MetaNetX MNXR82977

5. glycine-cleavage complex, EC 1.8.1.4
   Dihydrolipolprotein + NAD+ => H+ + Lipoylprotein + NADH  (cytosol)
   Genes: (NSB1T_RS0114630 and unknown genes and NSB1T_RS0114630 and unknown gene)
   MetaNetX MNXR2572

6. Glycine Hydroxymethyltransferase, Reversible, EC 2.1.2.1
   L-serine + 5,6,7,8-Tetrahydrofolate <=> Glycine + H2O + 5,10-Methylenetetrahydrofolate  (cytosol)
   Genes: NSB1T_RS24955
   Rhea 15484; KEGG R00945; MetaNetX MNXR100142

7. glycerate dehydrogenase, EC 1.1.1.29
   H+ + 3-hydroxypyruvate + NADH <=> D-glycerate + NAD+  (cytosol)
   Genes: NSB1T_RS20555
   MetaNetX MNXR2769

8. Glycerate dehydrogenase (NADP), EC 1.1.1.79, 1.1.1.81
   H+ + 3-hydroxypyruvate + NADPH <=> D-glycerate + NADP+  (cytosol)
   Genes: NSB1T_RS20555
   MetaNetX MNXR3016

9. homoserine dehydrogenase (NADH), EC 1.1.1.3
   L-homoserine + NAD+ <=> L-Aspartate 4-semialdehyde + H+ + NADH  (cytosol)
   Genes: NSB1T_RS18810
   MetaNetX MNXR3044

10. homoserine dehydrogenase (NADPH), EC 1.1.1.3
   L-homoserine + NADP+ <=> L-Aspartate 4-semialdehyde + H+ + NADPH  (cytosol)
   Genes: NSB1T_RS18810
   MetaNetX MNXR3045

11. 3-Phospho-D-glycerateNAD+ 2-oxidoreductase, EC 1.1.1.95
   3-Phospho-D-glycerate + NAD+ <=> 3-phosphonatooxypyruvate(3-) + H+ + NADH  (cytosol)
   Genes: NSB1T_RS21200 or NSB1T_RS18125
   MetaNetX MNXR4184

12. Phosphoserine Transaminase, EC 2.6.1.52
   3-phosphonatooxypyruvate(3-) + L-glutamate => 2-Oxoglutarate + O-Phospho-L-serine  (cytosol)
   Genes: NSB1T_RS21205
   Rhea 14332; KEGG R04173; MetaNetX MNXR103225

13. Phosphoserine Phosphatase (L-Serine), EC 3.1.3.3
   H2O + O-Phospho-L-serine => phosphate + L-serine  (cytosol)
   Genes: NSB1T_RS27505
   Rhea 21211; KEGG R00582; MetaNetX MNXR103260

14. Threonine Synthase, EC 4.2.3.1
   H2O + O-phosphonato-L-homoserine(2-) => phosphate + L-threonine  (cytosol)
   Genes: NSB1T_RS18800
   KEGG R01466; MetaNetX MNXR104846

15. L-Threonine Deaminase, EC 4.3.1.19
   L-threonine => 2-Oxobutanoate + Ammonium  (cytosol)
   Genes: NSB1T_RS25900
   KEGG R00996; MetaNetX MNXR104714

Genes: NSB1T_RS18415, NSB1T_RS19495, NSB1T_RS18810, NSB1T_RS28190, NSB1T_RS0114630, NSB1T_RS24955, NSB1T_RS20555, NSB1T_RS21200, NSB1T_RS18125, NSB1T_RS21205, NSB1T_RS27505, NSB1T_RS25900, NSB1T_RS18800

Subsystem: Glycine, serine, alanine, and threonine metabolism